Vitamin A metabolism in Acinetobacter junii CIP 64 5
Subsystem of AGORA2 Acinetobacter junii CIP 64 5, a genome-scale metabolic model of Acinetobacter junii CIP 64 5, version 2.01. It holds 4 reactions and 9 genes.

reaction | equation | compartment | EC | gene rule | PMID
Retinol Dehydrogenase (All-Trans) | NAD+ + All-trans-Retinol <-> H+ + NADH + All-trans-Retinal | cytosol | 1.1.1.1, 1.1.1.105 | F948_RS14390 or H2677_RS11875 or F948_RS10630 or F948_RS06130 or F948_RS07025 or mdh | -
Retinol Isomerase (11-Cis) | All-trans-Retinol <-> 11-cis-retinol | cytosol | 5.2.1.7 | tpiA | -
Long-Chain-Alcohol O-Fatty-Acyltransferase | Palmitoyl-CoA (n-C16:0CoA) + 11-cis-retinol <-> 11-Cis-Retinyl-Palmitate + CoA | cytosol | 2.3.1.75, 2.3.1.76, 2.3.1.135 | F948_RS12080 or pta | -
Acyl-CoA:retinol O-acyltransferase | Acyl coenzyme A + All-trans-Retinol <-> Retinyl Ester + CoA + H+ | cytosol | - | F948_RS12080 or pta | -

Genes: F948_RS12080, pta, F948_RS14390, H2677_RS11875, F948_RS10630, F948_RS06130, F948_RS07025, mdh, tpiA